L-homocysteine biosynthesis in Chryseobacterium rhizoplanae

Class: Amino-acid biosynthesis. Proteins placed by automatic annotation (unreviewed entries).

Sub-pathway: L-homocysteine from S-adenosyl-L-homocysteine
Step 1 of 1: adenosylhomocysteinase (EC 3.13.2.1). Genes: ahcY (SAMN06265171_106182, A0A521DWX2)
  S-adenosyl-L-homocysteine + H2O = L-homocysteine + adenosine [RHEA:21708]
